thiamine salvage IV (yeast)

Organism: Zea mays CML247
Source: MaizeGDB_E2P2_CML247 E2P2 pathway table (computationally predicted pathway/genome database)

Reactions in order:
1. H2O + thiamine => H+ + 5-(2-hydroxyethyl)-4-methylthiazole + 4-amino-2-methyl-5-pyrimidinemethanol (EC 3.5.99.2; THIAMINASE-RXN)
   enzyme: aminopyrimidine aminohydrolase, encoded by Zm00023ab039950, Zm00023ab180430, Zm00023ab406890
2. ATP + 5-(2-hydroxyethyl)-4-methylthiazole => H+ + ADP + 4-methyl-5-(2-phosphooxyethyl)thiazole (EC 2.7.1.50; THIAZOLSYN3-RXN)
   enzyme: hydroxyethylthiazole kinase, encoded by Zm00023ab351460
3. 4-methyl-5-(2-phosphooxyethyl)thiazole + 4-amino-2-methyl-5-(diphosphooxymethyl)pyrimidine + H+ => thiamine phosphate + diphosphate (EC 2.5.1.3; THI-P-SYN-RXN)
   enzyme: thiamine phosphate synthase, encoded by Zm00023ab142750, Zm00023ab241500, Zm00023ab272890, Zm00023ab397990
4. thiamine phosphate + H2O => thiamine + phosphate (EC 3.1.3.100; RXNQT-4191)
   enzyme: thiamine phosphate phosphatase, encoded by Zm00023ab165570, Zm00023ab368550
5. thiamine + ATP => H+ + thiamine diphosphate + AMP (EC 2.7.6.2; THIAMIN-PYROPHOSPHOKINASE-RXN)
   enzyme: thiamine diphosphokinase, encoded by Zm00023ab135140, Zm00023ab146260, Zm00023ab294300, Zm00023ab319430
6. ATP + 4-amino-2-methyl-5-pyrimidinemethanol => H+ + ADP + 4-amino-2-methyl-5-(phosphooxymethyl)pyrimidine (EC 2.7.1.49; OHMETPYRKIN-RXN)
   no enzyme is linked to this step in the database
   follows step 1
7. 4-amino-2-methyl-5-(phosphooxymethyl)pyrimidine + ATP => 4-amino-2-methyl-5-(diphosphooxymethyl)pyrimidine + ADP (EC 2.7.4.7; PYRIMSYN3-RXN)
   no enzyme is linked to this step in the database

Genes (14): Zm00023ab039950, Zm00023ab180430, Zm00023ab406890, Zm00023ab351460, Zm00023ab142750, Zm00023ab241500, Zm00023ab272890, Zm00023ab397990, Zm00023ab165570, Zm00023ab368550, Zm00023ab135140, Zm00023ab146260, Zm00023ab294300, Zm00023ab319430

Identifier: PWY-7356
Synonyms: thiamin salvage IV (yeast)
Pathway class: Thiamine Diphosphate Salvage
Evidence in the reference record: computational
